One subsystem of EMBL GEMs Pseudomonas aestusnigri VGXO14, a genome-scale metabolic model of Pseudomonas aestusnigri VGXO14: 31 reactions and 22 genes.
The model file names no subsystems; reactions are grouped by the subsystem or pathway that their identifiers have in BiGG, VMH, KEGG or MetaCyc, so a group may be only a fragment of its pathway.

1. 3-deoxy -D-manno-octulosonic -acid 8-phosphate synthase, EC 2.5.1.55
   D-Arabinose 5-phosphate + H2O + Phosphoenolpyruvate => 3-Deoxy-D-manno-octulosonate 8-phosphate + Phosphate  (cytosol)
   Genes: WP_088273410.1

2. 3-deoxy-manno-octulosonate-8-phosphatase, EC 3.1.3.45
   H2O + 3-Deoxy-D-manno-octulosonate 8-phosphate => 3-Deoxy-D-manno-2-octulosonate + Phosphate  (cytosol)
   Genes: WP_088273243.1

3. 3-deoxy-manno-octulosonate cytidylyltransferase, EC 2.7.7.38
   CTP + 3-Deoxy-D-manno-2-octulosonate => CMP-3-deoxy-D-manno-octulosonate + Diphosphate  (cytosol)
   Genes: WP_088276459.1

4. 3-deoxy-D-manno-octulosonic acid transferase, EC 2.4.99.12
   CMP-3-deoxy-D-manno-octulosonate + 2,3,2'3'-Tetrakis(beta-hydroxymyristoyl)-D-glucosaminyl-1,6-beta-D-glucosamine 1,4'-bisphosphate => CMP + H+ + KDO-lipid IV(A)  (cytosol)
   Genes: WP_088273416.1

5. 3-deoxy-D-manno-octulosonic acid transferase, EC 2.4.99.13
   CMP-3-deoxy-D-manno-octulosonate + KDO-lipid IV(A) => CMP + H+ + KDO(2)-lipid IV(A)  (cytosol)
   Genes: WP_088273416.1

6. Endotoxin Synthesis (lauroyl transferase), EC 2.3.1.241
   Dodecanoyl-ACP (n-C12:0ACP) + KDO(2)-lipid IV(A) => Acyl carrier protein + KDO(2)-lipid IV(A) with laurate  (cytosol)
   Genes: WP_088275914.1 or WP_088276751.1

7. UDP-N-acetylglucosamine acyltransferase, EC 2.3.1.129
   (R)-3-Hydroxytetradecanoyl-[acyl-carrier protein] + UDP-N-acetyl-D-glucosamine <=> Acyl carrier protein + UDP-3-O-(3-hydroxytetradecanoyl)-N-acetylglucosamine  (cytosol)
   Genes: lpxA [WP_088273403_1] or (lpxA [WP_088273403_1] and acpP [WP_088275384_1])

8. UDP-3-O-acetylglucosamine deacetylase, EC 3.5.1.108
   H2O + UDP-3-O-(3-hydroxytetradecanoyl)-N-acetylglucosamine => Acetate + UDP-3-O-(3-hydroxytetradecanoyl)-D-glucosamine  (cytosol)
   Genes: lpxC [WP_088274837_1]

9. UDP-3-O-(3-hydroxymyristoyl)glucosamine acyltransferase, EC 2.3.1.191
   (R)-3-Hydroxytetradecanoyl-[acyl-carrier protein] + UDP-3-O-(3-hydroxytetradecanoyl)-D-glucosamine => Acyl carrier protein + H+ + UDP-2,3-bis(3-hydroxytetradecanoyl)glucosamine  (cytosol)
   Genes: WP_088273401.1

10. Lipid A disaccaride synthase, EC 2.4.1.182
   2,3-Bis(3-hydroxytetradecanoyl)-beta-D-glucosaminyl 1-phosphate + UDP-2,3-bis(3-hydroxytetradecanoyl)glucosamine => H+ + Lipid A Disaccharide + UDP  (cytosol)
   Genes: WP_088273404.1

11. Tetraacyldisaccharide 4'kinase, EC 2.7.1.130
   ATP + Lipid A Disaccharide => ADP + H+ + 2,3,2'3'-Tetrakis(beta-hydroxymyristoyl)-D-glucosaminyl-1,6-beta-D-glucosamine 1,4'-bisphosphate  (cytosol)
   Genes: WP_088276461.1

12. UDP-sugar hydrolase, EC 3.6.1.54
   H2O + UDP-2,3-bis(3-hydroxytetradecanoyl)glucosamine => 2 H+ + 2,3-Bis(3-hydroxytetradecanoyl)-beta-D-glucosaminyl 1-phosphate + UMP  (cytosol)
   Genes: WP_088273743.1 or WP_088274319.1

13. Endotoxin Synthesis (myristoyl transferase), EC 2.3.1.243
   KDO(2)-lipid IV(A) with laurate + Myristoyl-ACP (n-C14:0ACP) => Acyl carrier protein + KDO(2)-lipid (A)  (cytosol)

14. Heptosyltransferase I (LPS core synthesis), EC 2.4
   ADP-L-glycero-D-manno-heptose + KDO(2)-lipid (A) => ADP + H+ + Heptosyl-kdo2-lipidA  (cytosol)
   Genes: WP_088275704.1

15. Heptosyltransferase II (LPS core synthesis), EC 2
   ADP-L-glycero-D-manno-heptose + Heptosyl-kdo2-lipidA => ADP + H+ + Heptosyl-heptosyl-kdo2-lipidA  (cytosol)
   Genes: WP_088275705.1

16. Glucosyltransferase (LPS core synthesis) (glucosyl-(1->4Hep1)-heptosyl-(1->3)-heptosyl-(1->5)-kdo2-lipidA)
   Heptosyl-heptosyl-kdo2-lipidA + UDPglucose => H+ + UDP + Glucosyl-heptosyl-heptosyl-kdo2-lipidA  (cytosol)

17. Heptosyltransferase (LPS core synthesis) (heptosyl-(1->3Hep2)-glucosyl-(1->4Hep1)-heptosyl-(1->3)-heptosyl-(1->5)-kdo2-lipidA)
   ADP-L-glycero-D-manno-heptose + Glucosyl-heptosyl-heptosyl-kdo2-lipidA => ADP + H+ + Heptosyl-glucosyl-heptosyl-heptosyl-kdo2-lipidA  (cytosol)

18. Geobacter metallireucens modelified lipid A transport via ABC system (periplasm)
   ATP [cytosol] + H2O [cytosol] + Heptosyl-glucosyl-heptosyl-heptosyl-kdo2-lipidA [cytosol] => ADP [cytosol] + H+ [cytosol] + Phosphate [cytosol] + Heptosyl-glucosyl-heptosyl-heptosyl-kdo2-lipidA [periplasm]
   Genes: WP_088274309.1

19. 4-amino-4-deoxy-L-arabinotransferase (LPS lipid A modification, periplasmic face of membrane))
   Undecaprenyl phosphate-4-amino-4-deoxy-L-arabinose + Heptosyl-glucosyl-heptosyl-heptosyl-kdo2-lipidA => Undecaprenyl phosphate + 4-Amino-4-deoxy-L-arabinose modified core oligosaccharide lipid A (G. metallireducens, variant 1)  (periplasm)

20. G. metallireducens core lipid A transport via ABC system (periplasm to extracellular)
   ATP [cytosol] + H2O [cytosol] + 4-Amino-4-deoxy-L-arabinose modified core oligosaccharide lipid A (G. metallireducens, variant 1) [periplasm] => ADP [cytosol] + H+ [cytosol] + Phosphate [cytosol] + 4-Amino-4-deoxy-L-arabinose modified core oligosaccharide lipid A (G. metallireducens, variant 1) [extracellular space]

21. Undecaprenyl phosphate transport (cytoplasm to periplasm)
   Undecaprenyl phosphate [periplasm] => Undecaprenyl phosphate [cytosol]

22. Lipid A transport via ABC system (periplasm)
   ATP [cytosol] + H2O [cytosol] + KDO(2)-lipid (A) [cytosol] => ADP [cytosol] + H+ [cytosol] + Phosphate [cytosol] + KDO(2)-lipid (A) [periplasm]
   Genes: WP_088274309.1

23. Lipid A transport via ABC system (periplasm to extracellular)
   ATP [cytosol] + H2O [cytosol] + KDO(2)-lipid (A) [periplasm] => ADP [cytosol] + H+ [cytosol] + Phosphate [cytosol] + KDO(2)-lipid (A) [extracellular space]

24. Sedoheptulose 7-phosphate isomerase, EC 5.3.1.28
   Sedoheptulose 7-phosphate => D-Glycero-D-manno-heptose 7-phosphate  (cytosol)
   Genes: QUD69_RS01465 [WP_088274801_1] or hexR [WP_088275824_1]

25. D-glycero-D-manno-heptose 7-phosphate kinase
   ATP + D-Glycero-D-manno-heptose 7-phosphate => ADP + D-Glycero-D-manno-heptose 1,7-bisphosphate + H+  (cytosol)
   Genes: WP_088275684.1

26. D-glycero-D-manno-heptose 1,7-bisphosphate phosphatase
   D-Glycero-D-manno-heptose 1,7-bisphosphate + H2O => D-Glycero-D-manno-heptose 1-phosphate + Phosphate  (cytosol)

27. D-glycero-D-manno-hepose 1-phosphate adenyltransferase, EC 2.7.7.70
   ATP + D-Glycero-D-manno-heptose 1-phosphate + H+ => ADP-D-glycero-D-manno-heptose + Diphosphate  (cytosol)
   Genes: WP_088275684.1

28. ADP-D-glycero-D-manno-heptose epimerase, EC 5.1.3.20
   ADP-D-glycero-D-manno-heptose => ADP-L-glycero-D-manno-heptose  (cytosol)

29. UDP-glucuronate C-4'' decarboxylase, EC 1.1.1.305
   NAD+ + UDP-D-glucuronate => CO2 + NADH + UDP-4-keto-pyranose  (cytosol)

30. UDP-4''-ketopentose:UDP-4-amino-4-deoxy-L-arabinose aminotransferase, EC 2.6.1.87
   L-Glutamate + UDP-4-keto-pyranose <=> 2-Oxoglutarate + Uridine 5''-diphospho-{beta}-4-deoxy-4-amino-L-arabinose  (cytosol)
   Genes: WP_088275694.1 or WP_088276588.1

31. Transport (cytoplasm to periplasm)
   Undecaprenyl phosphate-4-amino-4-deoxy-L-arabinose [cytosol] => Undecaprenyl phosphate-4-amino-4-deoxy-L-arabinose [periplasm]

Subsystem: Lipopolysaccharide Biosynthesis / Recycling